One subsystem of AGORA2 Staphylococcus intermedius NCTC 11048, a genome-scale metabolic model of Staphylococcus intermedius NCTC 11048, version 2.01: 15 reactions and 17 genes.

1. ATP phosphoribosyltransferase, EC 2.4.2.17
   ATP + 5-Phospho-alpha-D-ribose 1-diphosphate -> Diphosphate + 1-(5-Phosphoribosyl)-ATP  (cytosol)
   Genes: SINT_RS07085 or (SINT_RS07090 and unknown gene)

2. phosphoribosyl-ATP pyrophosphatase, EC 3.6.1.31
   H2O + 1-(5-Phosphoribosyl)-ATP -> H+ + Diphosphate + 1-(5-Phosphoribosyl)-AMP  (cytosol)
   Genes: SINT_RS07050 and SINT_RS07050

3. phosphoribosyl-AMP cyclohydrolase, EC 3.5.4.19
   H2O + 1-(5-Phosphoribosyl)-AMP -> 1-(5-Phosphoribosyl)-5-[(5-phosphoribosylamino)methylideneamino]imidazole-4-carboxamide  (cytosol)
   Genes: SINT_RS07050 and SINT_RS07050

4. 1-(5-phosphoribosyl)-5-[(5-phosphoribosylamino)methylideneamino)imidazole-4-carboxamide isomerase, EC 5.3.1.16
   1-(5-Phosphoribosyl)-5-[(5-phosphoribosylamino)methylideneamino]imidazole-4-carboxamide <-> 5-[(5-phospho-1-deoxyribulos-1-ylamino)methylideneamino]-1-(5-phosphoribosyl)imidazole-4-carboxamide  (cytosol)
   Genes: SINT_RS07060

5. Imidazole-glycerol-3-phosphate synthase, EC 2.4.2.-
   L-glutamine + 5-[(5-phospho-1-deoxyribulos-1-ylamino)methylideneamino]-1-(5-phosphoribosyl)imidazole-4-carboxamide -> 5-Amino-1-(5-Phospho-D-ribosyl)imidazole-4-carboxamide + D-erythro-1-(Imidazol-4-yl)glycerol 3-phosphate + L-glutamate + H+  (cytosol)
   Genes: SINT_RS07065 and SINT_RS07055

6. imidazoleglycerol-phosphate dehydratase, EC 4.2.1.19
   D-erythro-1-(Imidazol-4-yl)glycerol 3-phosphate -> H2O + 3-(Imidazol-4-yl)-2-oxopropyl phosphate  (cytosol)
   Genes: SINT_RS07070

7. Histidinol-phosphate aminotransferase (EC 2.6.1.9)
   2-Oxoglutarate + L-Histidinol phosphate <-> L-glutamate + 3-(Imidazol-4-yl)-2-oxopropyl phosphate  (cytosol)
   Genes: SINT_RS07075 and SINT_RS07555

8. L-histidinol:NAD+ oxidoreductase
   L-Histidinol + NAD+ <-> H+ + L-Histidinal + NADH  (cytosol)
   Genes: SINT_RS07080

9. L-histidinal:NAD+ oxidoreductase
   H2O + L-Histidinal + NAD+ -> 2 H+ + L-histidine + NADH  (cytosol)
   Genes: SINT_RS07080

10. Histidase, EC 4.3.1.3
   L-histidine -> Ammonium + Urocanate  (cytosol)
   Genes: SINT_RS12330

11. Urocanase, EC 4.2.1.49
   H2O + Urocanate -> 4-Imidazolone-5-propanoate  (cytosol)
   Genes: SINT_RS13480

12. Imidazolonepropionase, EC 3.5.2.7
   4-Imidazolone-5-propanoate + H2O -> N-Formimidoyl-L-glutamate + H+  (cytosol)
   Genes: SINT_RS13485

13. formimidoylglutamase, EC 3.5.3.8
   N-Formimidoyl-L-glutamate + H2O + H+ -> Formamide + L-glutamate  (cytosol)
   Genes: SINT_RS13455

14. Imidazole Acetaldeyde Dehydrogenase, EC 1.2.1.3
   H2O + imidazole-4-acetaldehyde + NAD+ -> 2 H+ + imidazol-4-ylacetate + NADH  (cytosol)
   Genes: SINT_RS11955 or SINT_RS11710

15. iad[c] amidohydrolase, EC 3.5.1.4
   H2O + Indole-3-acetamide -> indole-3-acetate + Ammonium  (cytosol)
   Genes: SINT_RS02105

Genes: SINT_RS07085, SINT_RS07090, SINT_RS13455, SINT_RS12330, SINT_RS07080, SINT_RS07075, SINT_RS07555, SINT_RS07065, SINT_RS07055, SINT_RS07070, SINT_RS11955, SINT_RS11710, SINT_RS02105, SINT_RS13485, SINT_RS07050, SINT_RS07060, SINT_RS13480

Subsystem: Histidine metabolism